CRKL: predicted functional interactions
Reactome functional interaction network. Organism: Homo sapiens.

- CRKL has a predicted functional interaction (classifier score) with ABL1 (0.94), BCR (0.92), BLK (0.89), CBLB (0.91), CRK (0.92), DOCK1 (0.93), DOCK2 (0.93), DOCK5 (0.93), DOK1 (0.89), EGFR (0.89), EPHA2 (0.90), ERBB2 (0.92), ERBB3 (0.94), ERBB4 (0.93), FGFR1 (0.94), FLT3 (0.92), INPP5D (0.96), KIT (0.92), MAPK1 (0.93), PLEKHA1 (0.91), PTK2 (0.91), PXN (0.95), RAF1 (0.88), RET (0.91), STAT5A (0.88), SYK (0.91), YES1 (0.89).